A KEGG organism pathway
Organism: Actinobaculum sp. 313 (Prokaryotes > Bacteria > Actinomycetota > Actinobaculum)
Genes are placed on KEGG's reference pathway by orthology. The organism may not use every step.

## Reaction sequence 1 (genes listed for only part of it)
(1) Ascorbate => L-Ascorbate 6-phosphate. Reaction R07671. No gene is listed for this step.
(2) L-Ascorbate 6-phosphate => 3-Dehydro-L-gulonate 6-phosphate. Reaction R07677. No gene is listed for this step.
(3) 3-Dehydro-L-gulonate 6-phosphate => L-Xylulose 5-phosphate. 3-Dehydro-L-gulonate 6-phosphate + H+ <=> L-Xylulose 5-phosphate + CO2 (R07125, EC 4.1.1.85). Catalysed by 3-dehydro-L-gulonate-6-phosphate decarboxylase: DDD63_05300.
(4) L-Xylulose 5-phosphate => L-Ribulose 5-phosphate. L-Ribulose 5-phosphate <=> L-Xylulose 5-phosphate (R03244, EC 5.1.3.22). Catalysed by L-ribulose-5-phosphate 3-epimerase: DDD63_05305.
(5) L-Ribulose 5-phosphate <=> D-Xylulose 5-phosphate (R05850, EC 5.1.3.4). Catalysed by L-ribulose-5-phosphate 4-epimerase: DDD63_05310, DDD63_09705.

## Further reactions
* UDP-glucose => UDP-glucuronate. UDP-glucose + H2O + 2 NAD+ <=> UDP-glucuronate + 2 NADH + 2 H+ (R00286, EC 1.1.1.22). Catalysed by UDPglucose 6-dehydrogenase: DDD63_03295.
* D-Glucarate <=> 5-Dehydro-4-deoxy-D-glucarate. D-Glucarate <=> 5-Dehydro-4-deoxy-D-glucarate + H2O (R02752, EC 4.2.1.40). Catalysed by glucarate dehydratase: gudD (DDD63_00655), gudD (DDD63_00665).
* D-Glucarate <=> 2-Dehydro-3-deoxy-D-glucarate. D-Glucarate <=> 2-Dehydro-3-deoxy-D-glucarate + H2O (R08056, EC 4.2.1.40). Catalysed by glucarate dehydratase: gudD.

Name of this pathway: Ascorbate and aldarate metabolism - Actinobaculum sp. 313
KEGG pathway actt00053
Class: Metabolism > Carbohydrate metabolism
